Heme biosynthesis in Methylacidiphilum infernorum V4

Genome GCF_000019665.1 (Verrucomicrobiota); 7 of 14 orthologous groups present.

- GlnS, Glutamyl-tRNA synthetase (COG0008; EC 6.1.1.17): MINF_RS00795 (WP_012462520.1, 444 aa)
  tRNA(Glu) + L-glutamate + ATP = L-glutamyl-tRNA(Glu) + AMP + diphosphate
- HemA, Glutamyl-tRNA reductase (COG0373; EC 1.2.1.70): MINF_RS09630 (WP_048810343.1, 354 aa)
  (S)-4-amino-5-oxopentanoate + tRNA(Glu) + NADP(+) = L-glutamyl-tRNA(Glu) + NADPH + H(+)
- HemL, Glutamate-1-semialdehyde aminotransferase (COG0001; EC 5.4.3.8): MINF_RS08435 (WP_048810296.1, 428 aa)
  (S)-4-amino-5-oxopentanoate = 5-aminolevulinate
- HemB, Delta-aminolevulinic acid dehydratase (porphobilinogen synthase) (COG0113; EC 4.2.1.24): MINF_RS04955 (WP_012463449.1, 336 aa)
  2 5-aminolevulinate = porphobilinogen + 2 H2O + H(+)
- HemC, Porphobilinogen deaminase (COG0181; EC 2.5.1.61): MINF_RS09625 (WP_012464523.1, 298 aa)
  4 porphobilinogen + H2O = hydroxymethylbilane + 4 NH4(+)
- HemD, Uroporphyrinogen-III synthase (COG1587; EC 4.2.1.75): MINF_RS09620 (WP_012464522.1, 514 aa)
  hydroxymethylbilane = uroporphyrinogen III + H2O
- HemN, Coproporphyrinogen III oxidase, SAM-dependent (COG0635; EC 1.3.98.3): MINF_RS01365 (WP_012462652.1, 363 aa)
  coproporphyrinogen III + 2 S-adenosyl-L-methionine = protoporphyrinogen IX + 2 5'-deoxyadenosine + 2 L-methionine + 2 CO2
Not found in this genome: HemE (COG0407), HemF (COG0408), FldA (COG0716), HemY (COG1232), HemJ (COG1981), HemH (COG0276), CysG2 (COG1648)
